Organism: Phyllostachys edulis
Source: MapMan bin assignment (PLAZA 5.0)

Genes assigned to this bin (2):
- PH02Gene15612
- PH02Gene30921

MapMan bin: Vesicle trafficking > post-Golgi trafficking > clathrin coated vesicle (CCV) machinery > AP-3 cargo adaptor complex > medium subunit mu (AP3M)
Identifier: 22.3.1.4.3
Parent bin: Vesicle trafficking > post-Golgi trafficking > clathrin coated vesicle (CCV) machinery > AP-3 cargo adaptor complex
